# Secondary metabolism > terpenoids > methylerythritol phosphate (MEP) pathway > 4-hydroxy-3-methylbut-2-enyl diphosphate reductase

Organism: Amborella trichopoda
Source: MapMan bin assignment (PLAZA 5.0)

Genes assigned to this bin (1):
- ATR0733G156

Identifier: 9.1.2.8
Parent bin: Secondary metabolism > terpenoids > methylerythritol phosphate (MEP) pathway
